FMN biosynthesis in Hylemonella gracilis ATCC 19624

Class: Cofactor biosynthesis. Proteins placed by automatic annotation (unreviewed entries).

Sub-pathway: FMN from riboflavin (ATP route)
Step 1 of 1: riboflavin kinase (EC 2.7.1.26); FAD synthase (EC 2.7.7.2). Genes: HGR_15739 (F3KXF8)
  riboflavin + ATP = FMN + ADP + H(+) [RHEA:14357]
  FMN + ATP + H(+) = FAD + diphosphate [RHEA:17237]
